Pyrimidine metabolism in unclassified Desulfovibrio (metagenomic species pangenome msp_1387)
Subsystem of Gut microbiome atlas model msp_1387, a genome-scale metabolic model of unclassified Desulfovibrio (metagenomic species pangenome msp_1387). It holds 22 reactions.
The model file names no subsystems; reactions are grouped by the subsystem or pathway that their identifiers have in BiGG, VMH, KEGG or MetaCyc, so a group may be only a fragment of its pathway.

- H2O + UDP-glucose → Glucose-1-phosphate + UMP in the cytosol. UDPglucose pyrophosphohydrolase (EC 3.6.1.8, 3.6.1.9, 3.6.1.45), no gene assigned.
- ATP + UMP ⇌ ADP + UDP in the cytosol. ATP:nucleoside-phosphate phosphotransferase (EC 2.7.4.4, 2.7.4.14, 2.7.4.22, 2.7.4.-), no gene assigned.
- H2O + UMP → Phosphate + H+ + Uridine in the cytosol. Uridine 5'-monophosphate phosphohydrolase (EC 3.1.3.5, 3.1.3.5), no gene assigned.
- H2O + Uridine ⇌ Uracil + D-Ribose in the cytosol. Uridine ribohydrolase (EC 3.2.2.3, 3.2.2.8), no gene assigned.
- Uracil + PRPP → PPi + UMP in the cytosol. UMP:pyrophosphate phosphoribosyltransferase (EC 2.4.2.9), no gene assigned.
- H+ + Orotidylic acid ⇌ CO2 + UMP in the cytosol. Orotidine-5'-phosphate carboxy-lyase (EC 4.1.1.23), no gene assigned.
- Phosphate + H+ + Deoxyuridine ⇌ Uracil + deoxyribose-1-phosphate in the cytosol. deoxyuridine:orthophosphate 2-deoxy-D-ribosyltransferase (EC 2.4.2.1, 2.4.2.4, 2.4.2.23, 2.4.2.2), no gene assigned.
- H2O + CMP → Phosphate + H+ + Cytidine in the cytosol. Cytidine-5'-monophosphate phosphohydrolase (EC 3.1.3.5, 3.1.3.5), no gene assigned.
- ATP + CMP ⇌ ADP + CDP in the cytosol. ATP:CMP phosphotransferase (EC 2.7.4.14), no gene assigned.
- H2O + ATP + L-Glutamine + UTP → ADP + Phosphate + L-Glutamate + CTP + 2 H+ in the cytosol. UTP:ammonia ligase(ADP-forming) (EC 6.3.4.2), no gene assigned.
- H2O + CTP → PPi + CMP in the cytosol. CTP pyrophosphohydrolase (EC 3.6.1.8), no gene assigned.
- H2O + 2 ATP + L-Glutamine + H2CO3 → 2 ADP + Phosphate + L-Glutamate + H+ + Carbamoylphosphate in the cytosol. Carbon-dioxide:L-glutamine amido-ligase (ADP-forming, (EC 6.3.5.5), no gene assigned.
- H2O + UTP → PPi + UMP in the cytosol. Uridine triphosphate pyrophosphohydrolase (EC 3.6.1.8, 3.6.1.19), no gene assigned.
- NADH + H+ + Orotate → NAD + S-Dihydroorotate in the cytosol. (S)-Dihydroorotate:(acceptor) oxidoreductase (EC 1.3.1.14, 1.3.99.11, 1.3.3.2), no gene assigned.
- PRPP + Orotate → PPi + Orotidylic acid in the cytosol. Orotidine-5'-phosphate:pyrophosphate phosphoribosyltransferase (EC 2.4.2.10), no gene assigned.
- ATP + dTMP ⇌ ADP + dTDP in the cytosol. ATP:dTMP phosphotransferase (EC 2.7.4.12, 2.7.4.9), no gene assigned.
- UTP + trdrd → H2O + dUTP + trdox in the cytosol. Ribonucleotide reductase: UTP (EC 1.17.4.2), no gene assigned.
- H2O + dUTP → PPi + dUMP in the cytosol. dUTP nucleotidohydrolase (EC 3.6.1.19, 3.6.1.23), no gene assigned.
- ATP + dUMP ⇌ ADP + dUDP in the cytosol. ATP:dTMP phosphotransferase (EC 2.7.4.4, 2.7.4.9), no gene assigned.
- H2O + dUMP → Phosphate + H+ + Deoxyuridine in the cytosol. 5'-nucleotidase (dUMP) (EC 3.1.3.5, 3.1.3.5), no gene assigned.
- ATP + Deoxyuridine → ADP + dUMP in the cytosol. ATP:deoxyuridine 5'-phosphotransferase (EC 2.7.1.21), no gene assigned.
- UDP + trdrd → H2O + dUDP + trdox in the cytosol. 2'-Deoxyuridine 5'-diphosphate:oxidized-thioredoxin (EC 1.17.4.1), no gene assigned.